Propanoate metabolism - Paracoccus fistulariae
KEGG pathway pfis00640
Organism: Paracoccus fistulariae (Prokaryotes > Bacteria > Alphaproteobacteria > Paracoccus)
Projected from a reference pathway through KEGG orthologs, so not all of it need apply to this organism.
Only part of this genome's gene assignments is listed here.
Class: Metabolism > Carbohydrate metabolism

Propanoyl-CoA metabolism, propanoyl-CoA => succinyl-CoA (module M00741, complete in this genome)
1) Propanoyl-CoA => (S)-Methylmalonyl-CoA. ATP + Propanoyl-CoA + HCO3- <=> ADP + Orthophosphate + (S)-Methylmalonyl-CoA (R01859, EC 6.4.1.3). Catalysed by propionyl-CoA carboxylase alpha subunit: JHX87_01600; propionyl-CoA carboxylase beta subunit: JHX87_01620; acetyl-CoA/propionyl-CoA/long-chain acyl-CoA carboxylase, biotin carboxylase, biotin carboxyl carrier protein: JHX87_09650.
2) (S)-Methylmalonyl-CoA <=> (R)-Methylmalonyl-CoA. (R)-Methylmalonyl-CoA <=> (S)-Methylmalonyl-CoA (R02765, EC 5.1.99.1). Catalysed by methylmalonyl-CoA/ethylmalonyl-CoA epimerase: mce (JHX87_07480).
3) (R)-Methylmalonyl-CoA <=> Succinyl-CoA (R00833, EC 5.4.99.2). Catalysed by methylmalonyl-CoA mutase: scpA (JHX87_01585).

Further reactions
Propanoyl-CoA <=> Propenoyl-CoA. Electron-transferring flavoprotein + Propanoyl-CoA <=> Reduced electron-transferring flavoprotein + Propenoyl-CoA (R04432, EC 1.3.8.1). Catalysed by butyryl-CoA dehydrogenase: JHX87_06505.
Propenoyl-CoA <=> 3-Hydroxypropionyl-CoA. 3-Hydroxypropionyl-CoA <=> Propenoyl-CoA + H2O (R03045, EC 4.2.1.17). Catalysed by 3-hydroxyacyl-CoA dehydrogenase / enoyl-CoA hydratase / 3-hydroxybutyryl-CoA epimerase: JHX87_04835.
3-Oxopropanoate => Acetyl-CoA. 3-Oxopropanoate + CoA + NAD+ <=> Acetyl-CoA + CO2 + NADH + H+ (R00705, EC 1.2.1.18, 1.2.1.27). Catalysed by malonate-semialdehyde dehydrogenase (acetylating) / methylmalonate-semialdehyde dehydrogenase: JHX87_17455.
3-Oxopropanoate => Acetyl-CoA. 3-Oxopropanoate + CoA + NADP+ <=> Acetyl-CoA + CO2 + NADPH + H+ (R00706, EC 1.2.1.18). Catalysed by malonate-semialdehyde dehydrogenase (acetylating) / methylmalonate-semialdehyde dehydrogenase: JHX87_17455.
(Z)-But-2-ene-1,2,3-tricarboxylate <=> (2S,3R)-3-Hydroxybutane-1,2,3-tricarboxylate. (2S,3R)-3-Hydroxybutane-1,2,3-tricarboxylate <=> (Z)-But-2-ene-1,2,3-tricarboxylate + H2O (R04425, EC 4.2.1.99). Catalysed by aconitate hydratase A / 2-methylisocitrate dehydratase: acnA (JHX87_07285).
Propanoyl-CoA <=> Propionyladenylate. Propionyladenylate + CoA <=> AMP + Propanoyl-CoA (R00926, EC 6.2.1.1, 6.2.1.17). Catalysed by acetyl-CoA synthetase: acs (JHX87_01845); propionyl-CoA synthetase: JHX87_17220.
Propionyladenylate <=> Propanoate. ATP + Propanoate <=> Diphosphate + Propionyladenylate (R01354, EC 6.2.1.1, 6.2.1.17). Catalysed by acetyl-CoA synthetase: acs; propionyl-CoA synthetase: JHX87_17220.
Enzyme N6-(S-propyldihydrolipoyl)lysine => Enzyme N6-(dihydrolipoyl)lysine + Propanoyl-CoA. Propanoyl-CoA + Enzyme N6-(dihydrolipoyl)lysine <=> CoA + Enzyme N6-(S-propyldihydrolipoyl)lysine (R10998, EC 2.3.1.168). Catalysed by 2-oxoisovalerate dehydrogenase E2 component (dihydrolipoyl transacylase): JHX87_06545.
Enzyme N6-(dihydrolipoyl)lysine => Enzyme N6-(lipoyl)lysine. Enzyme N6-(dihydrolipoyl)lysine + NAD+ <=> Enzyme N6-(lipoyl)lysine + NADH + H+ (R07618, EC 1.8.1.4). Catalysed by dihydrolipoyl dehydrogenase: lpdA (JHX87_04150), lpdA (JHX87_05285), lpdA (JHX87_06550).
Acetyl-CoA => Malonyl-CoA. ATP + Acetyl-CoA + HCO3- <=> ADP + Orthophosphate + Malonyl-CoA (R00742, EC 6.4.1.2). Catalysed by acetyl-CoA carboxylase, biotin carboxylase subunit: accC (JHX87_03725), JHX87_06820; acetyl-CoA carboxylase carboxyl transferase subunit alpha: JHX87_14345; acetyl-CoA carboxylase carboxyl transferase subunit beta: JHX87_16485; acetyl-CoA carboxylase biotin carboxyl carrier protein: accB (JHX87_03720), JHX87_06825; acetyl-CoA/propionyl-CoA/long-chain acyl-CoA carboxylase, biotin carboxylase, biotin carboxyl carrier protein: JHX87_09650.
(S)-Methylmalonate semialdehyde => Propanoyl-CoA. (S)-Methylmalonate semialdehyde + CoA + NAD+ <=> Propanoyl-CoA + CO2 + NADH + H+ (R00935, EC 1.2.1.27). Catalysed by malonate-semialdehyde dehydrogenase (acetylating) / methylmalonate-semialdehyde dehydrogenase: JHX87_17455.
Succinate <=> Succinyl-CoA. ATP + Succinate + CoA <=> ADP + Orthophosphate + Succinyl-CoA (R00405, EC 6.2.1.5). Catalysed by succinyl-CoA synthetase alpha subunit: sucD (JHX87_05250); succinyl-CoA synthetase beta subunit: sucC (JHX87_05240).

Modules complete in this genome
Propanoyl-CoA metabolism, propanoyl-CoA => succinyl-CoA (M00741)
